Carbohydrate-active enzymes of one genome, by CAZy family (JGI protein ids).
Glycoside Hydrolases (GH) in 140 proteins; GlycosylTransferases (GT) in 131 proteins; Polysaccharide Lyases (PL) in 7 proteins; Carbohydrate Esterases (CE) in 29 proteins; Auxiliary Activitys (AA) in 23 proteins; Carbohydrate-Binding Modules (CBM) in 29 proteins

GH3
  756931
  930443
  832722
  763195
  787742
  877923
  883010
  756997
  811274
  832725
  855905
  763230
GH5
  787599
  853129
  797442
  774246
  766256
  221786
  777290
GH8
  754593
GH9
  824869
  791977
  843379
GH12
  827065
GH13
  868465
GH13+GH133
  829644
GH15
  866824
  866817
  771467
  776160
  861556
  543332
GH16
  906634
  748008
  963222
  757838
  761827
  821242
GH17
  795848
  725908
  905364
GH18
  906100
  905740
  175159
  760262
  904427
  754476
  762917
  955083
  942534
  742896
GH18+CBM19
  965767
GH18+CBM5+CBM5
  897280
GH20
  765611
  869438
  763079
GH25
  875974
  783465
GH27
  418807
  846160
GH27+CBM35
  859519
GH28
  882327
  800202
  871811
  870331
  786288
  754007
GH29
  771663
GH31
  807438
  20415
  954605
  881912
  759623
  944658
  870614
GH35
  904701
  868874
  871649
  871650
  835015
  762358
GH36
  493225
  788609
  911734
  768468
GH37
  974697
  793904
  882323
  824984
GH38
  875947
  837689
GH43
  867552
  870663
  925458
  877552
GH43+CBM91
  954744
GH46
  456374
  882509
GH47
  867444
  772491
  797553
  341926
  881444
  769128
GH51
  939670
  873761
  783889
GH63
  815881
GH72+CBM43
  875111
GH78
  877371
GH79
  59807
GH81
  770249
GH105
  801376
GH125
  391020
GH152
  756528
  736396
  830688
  830689
  740635
  768201
  71053
  750416
  756335
  732962
  766116
  809100
  813385
  898788
  749733
  766147
GHnc
  887253
  834019
  765406
  956999
  836313
GT1
  841429
  758169
  803242
  917923
  876978
  808570
  774535
  813418
  941141
  724062
GT2
  872306
  786172
  758509
  877939
  804156
  759619
  809607
  766472
  949498
  2115
  972060
  828827
  762879
  810508
  878866
  767675
  757067
  785964
  802092
  773024
  784946
  754201
  871036
  952005
  756978
  981523
  765199
  952715
GT3
  877529
GT4
  817251
  883030
  380669
  535687
  869990
  753215
GT8
  764932
  831966
  766801
GT8+GT64
  638472
GT10
  756785
  846622
GT15
  802211
  13669
  786600
  346402
  428483
  836531
  760764
  883412
  801785
  958129
  789030
  845643
  755045
GT20
  806991
  849580
  792852
  883121
  753474
  821074
  835982
GT21
  770525
GT22
  792754
  758380
  123241
  813461
  757099
GT24
  879057
GT31
  936778
GT31+GT32
  755109
GT33
  926141
  868726
GT34
  863469
  908183
  878661
GT39
  873054
  885115
  777516
  791129
  756287
  932576
  811966
  946345
  96489
GT41
  971694
GT48
  885198
  811719
  9736
GT49
  852772
  871168
  885141
  818401
  776201
  770172
  755207
GT50
  820793
GT57
  760116
  767511
GT58
  801330
GT59
  769167
GT62
  31877
  738525
  725763
  942367
  752374
GT64
  12002
GT66
  975765
GT69
  874708
GT71
  853678
  884742
GT76
  766280
GT77
  482980
  777182
  764507
  798816
GT139
  158872
GTnc
  836586
  832579
  805914
PL14
  980116
  875639
  773747
  958444
  802086
PL38
  769871
  723063
CE4
  856446
  948947
  927160
  953048
  850334
  768114
  866355
  762764
  767442
  841337
  805189
  937378
  756910
CE8
  792005
CE9
  844546
CE14
  771824
CE16
  826808
  929458
  868641
  784290
CEnc
  427403
  873005
  878539
  875301
  908679
  872793
  317539
  786254
CEnc+CBM108
  831333
AA1
  829088
  885911
  985158
  879809
  756964
  912637
  959016
  929820
  897742
  783929
  742037
  977699
  966007
  912610
AA2
  769184
  960582
AA5
  825041
  968613
AA6
  788473
  924472
  843880
  826585
  843882
CBM1+GH45
  752709
  851653
CBM12
  807064
  812234
CBM13
  39413
  812146
  824083
  799332
  874414
  812190
  870506
  755289
  801725
  873857
  790714
CBM13+CBM13+CBM13
  871066
CBM21
  820041
  847558
CBM21+GH15
  822592
CBM48
  894066
CBM48+GH13
  862925
CBM50+CBM50
  875632
  952523

This is Zychaea mexicana RSA 1403 v1.0 (Zycmex1).